Organism: Acinetobacter colistiniresistens. Proteins placed by automatic annotation (unreviewed entries).

Sub-pathway: L-glutamate from L-proline
Step 2 of 2: L-glutamate gamma-semialdehyde dehydrogenase (EC 1.2.1.88); proline dehydrogenase (EC 1.5.5.2). Genes: F889_00975 (N9PPA0)
  L-glutamate 5-semialdehyde + NAD(+) + H2O = L-glutamate + NADH + 2 H(+) [RHEA:30235]
  L-proline + a quinone = (S)-1-pyrroline-5-carboxylate + a quinol + H(+) [RHEA:23784]

Pathway: L-proline degradation into L-glutamate (amino-acid degradation) in Acinetobacter colistiniresistens.
